EMBL GEMs Microbacterium sediminis YLB 01: Transport, Outer Membrane
Organism: Microbacterium sediminis YLB 01
17 reactions and 2 genes.
The model file names no subsystems; reactions are grouped by the subsystem or pathway that their identifiers have in BiGG, VMH, KEGG or MetaCyc, so a group may be only a fragment of its pathway.

- 2-Dehydro-D-gluconate [extracellular space] <=> 2-Dehydro-D-gluconate [periplasm]. Ketogluconate transport via diffusion  extracellular to periplasm, no gene assigned.
- 4-Hydroxybenzoate [extracellular space] <=> 4-Hydroxybenzoate [periplasm]. 4-Hydroxybenzoate transport (extracellular), encoded by WP_083991049.1.
- Butanol [extracellular space] <=> Butanol [periplasm]. Butanol transport via diffusion (extracellular to periplasm), encoded by WP_083991049.1.
- Benzyl alcohol [periplasm] <=> Benzyl alcohol [extracellular space]. Benzyl alcohol transport via diffusion (extraorganism to periplasm), encoded by WP_083991049.1.
- Benzoate [extracellular space] <=> Benzoate [periplasm]. Benzoate transport via diffusion (extracellular to periplasm), encoded by WP_083991049.1.
- Catechol [extracellular space] <=> Catechol [periplasm]. Catechol transport via diffusion  extracellular to periplasm, no gene assigned.
- Deoxyadenosine [extracellular space] <=> Deoxyadenosine [periplasm]. Deoxyadenosine transport via diffusion (extracellular to periplasm), no gene assigned.
- Deoxycytidine [extracellular space] <=> Deoxycytidine [periplasm]. Deoxycytidine transport via diffusion (extracellular to periplasm), no gene assigned.
- Guanine [extracellular space] <=> Guanine [periplasm]. Guanine transport via diffusion (extracellular to periplasm), encoded by WP_083991049.1.
- Hexadecenoate (n-C16:1) [extracellular space] => Hexadecenoate (n-C16:1) [periplasm]. Hexadecenoate transport via facilitated irreversible diffusion (extracellular to periplasm), no gene assigned.
- 4-Hydroxyphenylacetate [extracellular space] <=> 4-Hydroxyphenylacetate [periplasm]. 4-hydroxyphenylacetate transport via diffusion (extracellular to periplasm), encoded by WP_067025902.1.
- Inosine [extracellular space] <=> Inosine [periplasm]. Inosine transport via diffusion (extracellular to periplasm), no gene assigned.
- Protoheme [periplasm] => Protoheme [extracellular space]. Protoheme transport irreversible out via diffusion (periplasm to extracellular), no gene assigned.
- H+ [periplasm] + Salmochelin-S4-Fe-III [extracellular space] => H+ [cytosol] + Salmochelin-S4-Fe-III [periplasm]. Salmochelin S4 Fe III transport via ton system extracellular, no gene assigned.
- Toluene [extracellular space] <=> Toluene [periplasm]. Toluene  outer membrane porin transport, encoded by WP_083991049.1.
- Vanillin [extracellular space] <=> Vanillin [periplasm]. Vanillin transport via diffusion  extracellular to periplasm, no gene assigned.
- Vanillate [extracellular space] <=> Vanillate [periplasm]. Vanillate transport via diffusion  extracellular to periplasm, no gene assigned.

Genes: WP_083991049.1, WP_067025902.1